RNA processing > messenger ribonucleoparticle (mRNP) export > TREX/THO mRNP trafficking complex > mRNA export adaptor activities > UAP56-associated factor (UIEF)
Helianthus annuus, MapMan bin assignment (PLAZA 5.0)

Identifier: 16.10.1.2.2
Parent bin: RNA processing > messenger ribonucleoparticle (mRNP) export > TREX/THO mRNP trafficking complex > mRNA export adaptor activities

Genes assigned to this bin (2):
- HanXRQChr03g0083441
- HanXRQChr13g0415351
